Organism: Rossellomorea aquimaris. Proteins placed by automatic annotation (unreviewed entries).

Sub-pathway: XMP from IMP
Step 1 of 1: IMP dehydrogenase (EC 1.1.1.205). Genes: guaB (BHE18_22220, A0A1J6W0H5)
  IMP + NAD(+) + H2O = XMP + NADH + H(+) [RHEA:11708]

Pathway: XMP biosynthesis via de novo pathway (purine metabolism) in Rossellomorea aquimaris.
